Organism: Streptomyces marianii. Proteins placed by automatic annotation (unreviewed entries).

Sub-pathway: D-alanine from L-alanine
Step 1 of 1: alanine racemase (EC 5.1.1.1). Genes: FEF34_14900 (A0A5R9E5J7)
  L-alanine = D-alanine [RHEA:20249]

Pathway: D-alanine biosynthesis (amino-acid biosynthesis) in Streptomyces marianii.
